Solute transport > carrier-mediated transport > APC superfamily > AAAP family > auxin transporter (AUX/LAX)
Spirodela polyrhiza, MapMan bin assignment (MapMan store resource 545)

Identifier: 24.2.3.4.5
Parent bin: Solute transport > carrier-mediated transport > APC superfamily > AAAP family

Genes assigned to this bin (3):
- spipo1g0065300
- spipo22g0014900
- spipo23g0003300
